ecHumanGEM_batch (ecModels, model): Transport reactions (part 29 of 33)
Organism: Homo sapiens
8141 reactions and 608 genes.

7212. Transport of ThrAsntyr, Extracellular
   H+ [extracellular] + Threonyl-Asparaginyl-Tyrosine [extracellular] -> H+ [cytosol] + Threonyl-Asparaginyl-Tyrosine [cytosol]
   Genes: SLC15A1 or SLC15A2

7213. Transport of ThrAsntyr, Extracellular (reversible)
   H+ [cytosol] + Threonyl-Asparaginyl-Tyrosine [cytosol] -> H+ [extracellular] + Threonyl-Asparaginyl-Tyrosine [extracellular]
   Genes: SLC15A1 or SLC15A2

7214. Transport of ThrGlnGlu, Extracellular
   H+ [extracellular] + Threonyl-Glutaminyl-Glutamate [extracellular] -> H+ [cytosol] + Threonyl-Glutaminyl-Glutamate [cytosol]
   Genes: SLC15A1 or SLC15A2

7215. Transport of ThrGlnGlu, Extracellular (reversible)
   H+ [cytosol] + Threonyl-Glutaminyl-Glutamate [cytosol] -> H+ [extracellular] + Threonyl-Glutaminyl-Glutamate [extracellular]
   Genes: SLC15A1 or SLC15A2

7216. Transport of ThrGlntyr, Extracellular
   H+ [extracellular] + Threonyl-Glutaminyl-Tyrosine [extracellular] -> H+ [cytosol] + Threonyl-Glutaminyl-Tyrosine [cytosol]
   Genes: SLC15A1 or SLC15A2

7217. Transport of ThrGlntyr, Extracellular (reversible)
   H+ [cytosol] + Threonyl-Glutaminyl-Tyrosine [cytosol] -> H+ [extracellular] + Threonyl-Glutaminyl-Tyrosine [extracellular]
   Genes: SLC15A1 or SLC15A2

7218. Transport of ThrHisHis, Extracellular
   H+ [extracellular] + Threonyl-Histidinyl-Histidine [extracellular] -> H+ [cytosol] + Threonyl-Histidinyl-Histidine [cytosol]
   Genes: SLC15A1 or SLC15A2

7219. Transport of ThrHisHis, Extracellular (reversible)
   H+ [cytosol] + Threonyl-Histidinyl-Histidine [cytosol] -> H+ [extracellular] + Threonyl-Histidinyl-Histidine [extracellular]
   Genes: SLC15A1 or SLC15A2

7220. Transport of ThrIleArg, Extracellular
   H+ [extracellular] + Threonyl-Isoleucyl-Arginine [extracellular] -> H+ [cytosol] + Threonyl-Isoleucyl-Arginine [cytosol]
   Genes: SLC15A1 or SLC15A2

7221. Transport of ThrIleArg, Extracellular (reversible)
   H+ [cytosol] + Threonyl-Isoleucyl-Arginine [cytosol] -> H+ [extracellular] + Threonyl-Isoleucyl-Arginine [extracellular]
   Genes: SLC15A1 or SLC15A2

7222. Transport of ThrMetArg, Extracellular
   H+ [extracellular] + Threonyl-Methionyl-Arginine [extracellular] -> H+ [cytosol] + Threonyl-Methionyl-Arginine [cytosol]
   Genes: SLC15A1 or SLC15A2

7223. Transport of ThrMetArg, Extracellular (reversible)
   H+ [cytosol] + Threonyl-Methionyl-Arginine [cytosol] -> H+ [extracellular] + Threonyl-Methionyl-Arginine [extracellular]
   Genes: SLC15A1 or SLC15A2

7224. Transport of ThrPheArg, Extracellular
   H+ [extracellular] + Threonyl-Phenylalanyl-Arginine [extracellular] -> H+ [cytosol] + Threonyl-Phenylalanyl-Arginine [cytosol]
   Genes: SLC15A1 or SLC15A2

7225. Transport of ThrPheArg, Extracellular (reversible)
   H+ [cytosol] + Threonyl-Phenylalanyl-Arginine [cytosol] -> H+ [extracellular] + Threonyl-Phenylalanyl-Arginine [extracellular]
   Genes: SLC15A1 or SLC15A2

7226. Transport of ThrSerArg, Extracellular
   H+ [extracellular] + Threonyl-Seryl-Arginine [extracellular] -> H+ [cytosol] + Threonyl-Seryl-Arginine [cytosol]
   Genes: SLC15A1 or SLC15A2

7227. Transport of ThrSerArg, Extracellular (reversible)
   H+ [cytosol] + Threonyl-Seryl-Arginine [cytosol] -> H+ [extracellular] + Threonyl-Seryl-Arginine [extracellular]
   Genes: SLC15A1 or SLC15A2

7228. Transport of ThrThrArg, Extracellular
   H+ [extracellular] + Threonyl-Threonyl-Arginine [extracellular] -> H+ [cytosol] + Threonyl-Threonyl-Arginine [cytosol]
   Genes: SLC15A1 or SLC15A2

7229. Transport of ThrThrArg, Extracellular (reversible)
   H+ [cytosol] + Threonyl-Threonyl-Arginine [cytosol] -> H+ [extracellular] + Threonyl-Threonyl-Arginine [extracellular]
   Genes: SLC15A1 or SLC15A2

7230. Transport of ThrtyrMet, Extracellular
   H+ [extracellular] + Threonyl-Tyrosyl-Methionine [extracellular] -> H+ [cytosol] + Threonyl-Tyrosyl-Methionine [cytosol]
   Genes: SLC15A1 or SLC15A2

7231. Transport of ThrtyrMet, Extracellular (reversible)
   H+ [cytosol] + Threonyl-Tyrosyl-Methionine [cytosol] -> H+ [extracellular] + Threonyl-Tyrosyl-Methionine [extracellular]
   Genes: SLC15A1 or SLC15A2

7232. Transport of TrpAlaPro, Extracellular
   H+ [extracellular] + Tryptophanyl-Alanyl-Proline [extracellular] -> H+ [cytosol] + Tryptophanyl-Alanyl-Proline [cytosol]
   Genes: SLC15A1 or SLC15A2

7233. Transport of TrpAlaPro, Extracellular (reversible)
   H+ [cytosol] + Tryptophanyl-Alanyl-Proline [cytosol] -> H+ [extracellular] + Tryptophanyl-Alanyl-Proline [extracellular]
   Genes: SLC15A1 or SLC15A2

7234. Transport of TrpArgAla, Extracellular
   H+ [extracellular] + Tryptophanyl-Arginyl-Alanine [extracellular] -> H+ [cytosol] + Tryptophanyl-Arginyl-Alanine [cytosol]
   Genes: SLC15A1 or SLC15A2

7235. Transport of TrpArgAla, Extracellular (reversible)
   H+ [cytosol] + Tryptophanyl-Arginyl-Alanine [cytosol] -> H+ [extracellular] + Tryptophanyl-Arginyl-Alanine [extracellular]
   Genes: SLC15A1 or SLC15A2

7236. Transport of TrpAspAsp, Extracellular
   H+ [extracellular] + Tryptophanyl-Aspartyl-Aspartate [extracellular] -> H+ [cytosol] + Tryptophanyl-Aspartyl-Aspartate [cytosol]
   Genes: SLC15A1 or SLC15A2

7237. Transport of TrpAspAsp, Extracellular (reversible)
   H+ [cytosol] + Tryptophanyl-Aspartyl-Aspartate [cytosol] -> H+ [extracellular] + Tryptophanyl-Aspartyl-Aspartate [extracellular]
   Genes: SLC15A1 or SLC15A2

7238. Transport of TrpGlnGln, Extracellular
   H+ [extracellular] + Tryptophanyl-Glutaminyl-Glutamine [extracellular] -> H+ [cytosol] + Tryptophanyl-Glutaminyl-Glutamine [cytosol]
   Genes: SLC15A1 or SLC15A2

7239. Transport of TrpGlnGln, Extracellular (reversible)
   H+ [cytosol] + Tryptophanyl-Glutaminyl-Glutamine [cytosol] -> H+ [extracellular] + Tryptophanyl-Glutaminyl-Glutamine [extracellular]
   Genes: SLC15A1 or SLC15A2

7240. Transport of TrpGluGly, Extracellular
   H+ [extracellular] + Tryptophanyl-Glutamyl-Glycine [extracellular] -> H+ [cytosol] + Tryptophanyl-Glutamyl-Glycine [cytosol]
   Genes: SLC15A1 or SLC15A2

7241. Transport of TrpGluGly, Extracellular (reversible)
   H+ [cytosol] + Tryptophanyl-Glutamyl-Glycine [cytosol] -> H+ [extracellular] + Tryptophanyl-Glutamyl-Glycine [extracellular]
   Genes: SLC15A1 or SLC15A2

7242. Transport of TrpGluLeu, Extracellular
   H+ [extracellular] + Tryptophanyl-Glutamyl-Leucine [extracellular] -> H+ [cytosol] + Tryptophanyl-Glutamyl-Leucine [cytosol]
   Genes: SLC15A1 or SLC15A2

7243. Transport of TrpGluLeu, Extracellular (reversible)
   H+ [cytosol] + Tryptophanyl-Glutamyl-Leucine [cytosol] -> H+ [extracellular] + Tryptophanyl-Glutamyl-Leucine [extracellular]
   Genes: SLC15A1 or SLC15A2

7244. Transport of TrpGluPro, Extracellular
   H+ [extracellular] + Tryptophanyl-Glutamyl-Proline [extracellular] -> H+ [cytosol] + Tryptophanyl-Glutamyl-Proline [cytosol]
   Genes: SLC15A1 or SLC15A2

7245. Transport of TrpGluPro, Extracellular (reversible)
   H+ [cytosol] + Tryptophanyl-Glutamyl-Proline [cytosol] -> H+ [extracellular] + Tryptophanyl-Glutamyl-Proline [extracellular]
   Genes: SLC15A1 or SLC15A2

7246. Transport of TrpGlutyr, Extracellular
   H+ [extracellular] + Tryptophanyl-Glutamyl-Tyrosine [extracellular] -> H+ [cytosol] + Tryptophanyl-Glutamyl-Tyrosine [cytosol]
   Genes: SLC15A1 or SLC15A2

7247. Transport of TrpGlutyr, Extracellular (reversible)
   H+ [cytosol] + Tryptophanyl-Glutamyl-Tyrosine [cytosol] -> H+ [extracellular] + Tryptophanyl-Glutamyl-Tyrosine [extracellular]
   Genes: SLC15A1 or SLC15A2

7248. Transport of TrpGlyLeu, Extracellular
   H+ [extracellular] + Tryptophanyl-Glycyl-Leucine [extracellular] -> H+ [cytosol] + Tryptophanyl-Glycyl-Leucine [cytosol]
   Genes: SLC15A1 or SLC15A2

7249. Transport of TrpGlyLeu, Extracellular (reversible)
   H+ [cytosol] + Tryptophanyl-Glycyl-Leucine [cytosol] -> H+ [extracellular] + Tryptophanyl-Glycyl-Leucine [extracellular]
   Genes: SLC15A1 or SLC15A2

7250. Transport of TrpGlyPhe, Extracellular
   H+ [extracellular] + Tryptophanyl-Glycyl-Phenylalanine [extracellular] -> H+ [cytosol] + Tryptophanyl-Glycyl-Phenylalanine [cytosol]
   Genes: SLC15A1 or SLC15A2

7251. Transport of TrpGlyPhe, Extracellular (reversible)
   H+ [cytosol] + Tryptophanyl-Glycyl-Phenylalanine [cytosol] -> H+ [extracellular] + Tryptophanyl-Glycyl-Phenylalanine [extracellular]
   Genes: SLC15A1 or SLC15A2

7252. Transport of TrpGlyVal, Extracellular
   H+ [extracellular] + Tryptophanyl-Glycyl-Valine [extracellular] -> H+ [cytosol] + Tryptophanyl-Glycyl-Valine [cytosol]
   Genes: SLC15A1 or SLC15A2

7253. Transport of TrpGlyVal, Extracellular (reversible)
   H+ [cytosol] + Tryptophanyl-Glycyl-Valine [cytosol] -> H+ [extracellular] + Tryptophanyl-Glycyl-Valine [extracellular]
   Genes: SLC15A1 or SLC15A2

7254. Transport of TrpHisMet, Extracellular
   H+ [extracellular] + Tryptophanyl-Histidyl-Methionine [extracellular] -> H+ [cytosol] + Tryptophanyl-Histidyl-Methionine [cytosol]
   Genes: SLC15A1 or SLC15A2

7255. Transport of TrpHisMet, Extracellular (reversible)
   H+ [cytosol] + Tryptophanyl-Histidyl-Methionine [cytosol] -> H+ [extracellular] + Tryptophanyl-Histidyl-Methionine [extracellular]
   Genes: SLC15A1 or SLC15A2

7256. Transport of TrpIleLys, Extracellular
   H+ [extracellular] + Tryptophanyl-Isoleucyl-Lysine [extracellular] -> H+ [cytosol] + Tryptophanyl-Isoleucyl-Lysine [cytosol]
   Genes: SLC15A1 or SLC15A2

7257. Transport of TrpIleLys, Extracellular (reversible)
   H+ [cytosol] + Tryptophanyl-Isoleucyl-Lysine [cytosol] -> H+ [extracellular] + Tryptophanyl-Isoleucyl-Lysine [extracellular]
   Genes: SLC15A1 or SLC15A2

7258. Transport of TrpIleTrp, Extracellular
   H+ [extracellular] + Tryptophanyl-Isoleucyl-Tryptophan [extracellular] -> H+ [cytosol] + Tryptophanyl-Isoleucyl-Tryptophan [cytosol]
   Genes: SLC15A1 or SLC15A2

7259. Transport of TrpIleTrp, Extracellular (reversible)
   H+ [cytosol] + Tryptophanyl-Isoleucyl-Tryptophan [cytosol] -> H+ [extracellular] + Tryptophanyl-Isoleucyl-Tryptophan [extracellular]
   Genes: SLC15A1 or SLC15A2

7260. Transport of TrpLeuVal, Extracellular
   H+ [extracellular] + Tryptophanyl-Leucyl-Valine [extracellular] -> H+ [cytosol] + Tryptophanyl-Leucyl-Valine [cytosol]
   Genes: SLC15A1 or SLC15A2

7261. Transport of TrpLeuVal, Extracellular (reversible)
   H+ [cytosol] + Tryptophanyl-Leucyl-Valine [cytosol] -> H+ [extracellular] + Tryptophanyl-Leucyl-Valine [extracellular]
   Genes: SLC15A1 or SLC15A2

7262. Transport of TrpLys, Extracellular
   H+ [extracellular] + Tryptophanyl-Lysine [extracellular] -> H+ [cytosol] + Tryptophanyl-Lysine [cytosol]
   Genes: SLC15A1 or SLC15A2

7263. Transport of TrpLys, Extracellular (reversible)
   H+ [cytosol] + Tryptophanyl-Lysine [cytosol] -> H+ [extracellular] + Tryptophanyl-Lysine [extracellular]
   Genes: SLC15A1 or SLC15A2

7264. Transport of TrpMetArg, Extracellular
   H+ [extracellular] + Tryptophanyl-Methionyl-Arginine [extracellular] -> H+ [cytosol] + Tryptophanyl-Methionyl-Arginine [cytosol]
   Genes: SLC15A1 or SLC15A2

7265. Transport of TrpMetArg, Extracellular (reversible)
   H+ [cytosol] + Tryptophanyl-Methionyl-Arginine [cytosol] -> H+ [extracellular] + Tryptophanyl-Methionyl-Arginine [extracellular]
   Genes: SLC15A1 or SLC15A2

7266. Transport of TrpMetVal, Extracellular
   H+ [extracellular] + Tryptophanyl-Methionyl-Valine [extracellular] -> H+ [cytosol] + Tryptophanyl-Methionyl-Valine [cytosol]
   Genes: SLC15A1 or SLC15A2

7267. Transport of TrpMetVal, Extracellular (reversible)
   H+ [cytosol] + Tryptophanyl-Methionyl-Valine [cytosol] -> H+ [extracellular] + Tryptophanyl-Methionyl-Valine [extracellular]
   Genes: SLC15A1 or SLC15A2

7268. Transport of TrpPhe, Extracellular
   H+ [extracellular] + Tryptophanyl-Phenylalanine [extracellular] -> H+ [cytosol] + Tryptophanyl-Phenylalanine [cytosol]
   Genes: SLC15A1 or SLC15A2

7269. Transport of TrpPhe, Extracellular (reversible)
   H+ [cytosol] + Tryptophanyl-Phenylalanine [cytosol] -> H+ [extracellular] + Tryptophanyl-Phenylalanine [extracellular]
   Genes: SLC15A1 or SLC15A2

7270. Transport of TrpProGly, Extracellular
   H+ [extracellular] + Tryptophanyl-Prolyl-Glycine [extracellular] -> H+ [cytosol] + Tryptophanyl-Prolyl-Glycine [cytosol]
   Genes: SLC15A1 or SLC15A2

7271. Transport of TrpProGly, Extracellular (reversible)
   H+ [cytosol] + Tryptophanyl-Prolyl-Glycine [cytosol] -> H+ [extracellular] + Tryptophanyl-Prolyl-Glycine [extracellular]
   Genes: SLC15A1 or SLC15A2

7272. Transport of TrpProLeu, Extracellular
   H+ [extracellular] + Tryptophanyl-Prolyl-Leucine [extracellular] -> H+ [cytosol] + Tryptophanyl-Prolyl-Leucine [cytosol]
   Genes: SLC15A1 or SLC15A2

7273. Transport of TrpProLeu, Extracellular (reversible)
   H+ [cytosol] + Tryptophanyl-Prolyl-Leucine [cytosol] -> H+ [extracellular] + Tryptophanyl-Prolyl-Leucine [extracellular]
   Genes: SLC15A1 or SLC15A2

7274. Transport of TrpProVal, Extracellular
   H+ [extracellular] + Tryptophanyl-Prolyl-Valine [extracellular] -> H+ [cytosol] + Tryptophanyl-Prolyl-Valine [cytosol]
   Genes: SLC15A1 or SLC15A2

7275. Transport of TrpProVal, Extracellular (reversible)
   H+ [cytosol] + Tryptophanyl-Prolyl-Valine [cytosol] -> H+ [extracellular] + Tryptophanyl-Prolyl-Valine [extracellular]
   Genes: SLC15A1 or SLC15A2

7276. Transport of TrpSertyr, Extracellular
   H+ [extracellular] + Tryptophanyl-Seryl-Tyrosine [extracellular] -> H+ [cytosol] + Tryptophanyl-Seryl-Tyrosine [cytosol]
   Genes: SLC15A1 or SLC15A2

7277. Transport of TrpSertyr, Extracellular (reversible)
   H+ [cytosol] + Tryptophanyl-Seryl-Tyrosine [cytosol] -> H+ [extracellular] + Tryptophanyl-Seryl-Tyrosine [extracellular]
   Genes: SLC15A1 or SLC15A2

7278. Transport of TrpThrGlu, Extracellular
   H+ [extracellular] + Tryptophanyl-Threonyl-Glutamate [extracellular] -> H+ [cytosol] + Tryptophanyl-Threonyl-Glutamate [cytosol]
   Genes: SLC15A1 or SLC15A2

7279. Transport of TrpThrGlu, Extracellular (reversible)
   H+ [cytosol] + Tryptophanyl-Threonyl-Glutamate [cytosol] -> H+ [extracellular] + Tryptophanyl-Threonyl-Glutamate [extracellular]
   Genes: SLC15A1 or SLC15A2

7280. Transport of TrpThrIle, Extracellular
   H+ [extracellular] + Tryptophanyl-Threonyl-Isoleucine [extracellular] -> H+ [cytosol] + Tryptophanyl-Threonyl-Isoleucine [cytosol]
   Genes: SLC15A1 or SLC15A2

7281. Transport of TrpThrIle, Extracellular (reversible)
   H+ [cytosol] + Tryptophanyl-Threonyl-Isoleucine [cytosol] -> H+ [extracellular] + Tryptophanyl-Threonyl-Isoleucine [extracellular]
   Genes: SLC15A1 or SLC15A2

7282. Transport of TrpThrtyr, Extracellular
   H+ [extracellular] + Tryptophanyl-Threonyl-Tyrosine [extracellular] -> H+ [cytosol] + Tryptophanyl-Threonyl-Tyrosine [cytosol]
   Genes: SLC15A1 or SLC15A2

7283. Transport of TrpThrtyr, Extracellular (reversible)
   H+ [cytosol] + Tryptophanyl-Threonyl-Tyrosine [cytosol] -> H+ [extracellular] + Tryptophanyl-Threonyl-Tyrosine [extracellular]
   Genes: SLC15A1 or SLC15A2

7284. Transport of TrptyrGln, Extracellular
   H+ [extracellular] + Tryptophanyl-Tyrosyl-Glutamine [extracellular] -> H+ [cytosol] + Tryptophanyl-Tyrosyl-Glutamine [cytosol]
   Genes: SLC15A1 or SLC15A2

7285. Transport of TrptyrGln, Extracellular (reversible)
   H+ [cytosol] + Tryptophanyl-Tyrosyl-Glutamine [cytosol] -> H+ [extracellular] + Tryptophanyl-Tyrosyl-Glutamine [extracellular]
   Genes: SLC15A1 or SLC15A2

7286. Transport of Trptyrtyr, Extracellular
   H+ [extracellular] + Tryptophanyl-Tyrosyl-Tyrosine [extracellular] -> H+ [cytosol] + Tryptophanyl-Tyrosyl-Tyrosine [cytosol]
   Genes: SLC15A1 or SLC15A2

7287. Transport of Trptyrtyr, Extracellular (reversible)
   H+ [cytosol] + Tryptophanyl-Tyrosyl-Tyrosine [cytosol] -> H+ [extracellular] + Tryptophanyl-Tyrosyl-Tyrosine [extracellular]
   Genes: SLC15A1 or SLC15A2

7288. Transport of TrpValAsp, Extracellular
   H+ [extracellular] + Tryptophanyl-Valyl-Aspartate [extracellular] -> H+ [cytosol] + Tryptophanyl-Valyl-Aspartate [cytosol]
   Genes: SLC15A1 or SLC15A2

7289. Transport of TrpValAsp, Extracellular (reversible)
   H+ [cytosol] + Tryptophanyl-Valyl-Aspartate [cytosol] -> H+ [extracellular] + Tryptophanyl-Valyl-Aspartate [extracellular]
   Genes: SLC15A1 or SLC15A2

7290. Transport of TyrAla, Extracellular
   H+ [extracellular] + Tyrosyl-Alanine [extracellular] -> H+ [cytosol] + Tyrosyl-Alanine [cytosol]
   Genes: SLC15A1 or SLC15A2

7291. Transport of TyrAla, Extracellular (reversible)
   H+ [cytosol] + Tyrosyl-Alanine [cytosol] -> H+ [extracellular] + Tyrosyl-Alanine [extracellular]
   Genes: SLC15A1 or SLC15A2

7292. Transport of TyrAlaPhe, Extracellular
   H+ [extracellular] + Tyrosyl-Alaninyl-Phenylalanine [extracellular] -> H+ [cytosol] + Tyrosyl-Alaninyl-Phenylalanine [cytosol]
   Genes: SLC15A1 or SLC15A2

7293. Transport of TyrAlaPhe, Extracellular (reversible)
   H+ [cytosol] + Tyrosyl-Alaninyl-Phenylalanine [cytosol] -> H+ [extracellular] + Tyrosyl-Alaninyl-Phenylalanine [extracellular]
   Genes: SLC15A1 or SLC15A2

7294. Transport of TyrArgGlu, Extracellular
   H+ [extracellular] + Tyrosyl-Arginyl-Glutamate [extracellular] -> H+ [cytosol] + Tyrosyl-Arginyl-Glutamate [cytosol]
   Genes: SLC15A1 or SLC15A2

7295. Transport of TyrArgGlu, Extracellular (reversible)
   H+ [cytosol] + Tyrosyl-Arginyl-Glutamate [cytosol] -> H+ [extracellular] + Tyrosyl-Arginyl-Glutamate [extracellular]
   Genes: SLC15A1 or SLC15A2

7296. Transport of TyrArgSer, Extracellular
   H+ [extracellular] + Tyrosyl-Arginyl-Serine [extracellular] -> H+ [cytosol] + Tyrosyl-Arginyl-Serine [cytosol]
   Genes: SLC15A1 or SLC15A2

7297. Transport of TyrArgSer, Extracellular (reversible)
   H+ [cytosol] + Tyrosyl-Arginyl-Serine [cytosol] -> H+ [extracellular] + Tyrosyl-Arginyl-Serine [extracellular]
   Genes: SLC15A1 or SLC15A2

7298. Transport of TyrAspArg, Extracellular
   H+ [extracellular] + Tyrosyl-Aspartyl-Arginine [extracellular] -> H+ [cytosol] + Tyrosyl-Aspartyl-Arginine [cytosol]
   Genes: SLC15A1 or SLC15A2

7299. Transport of TyrAspArg, Extracellular (reversible)
   H+ [cytosol] + Tyrosyl-Aspartyl-Arginine [cytosol] -> H+ [extracellular] + Tyrosyl-Aspartyl-Arginine [extracellular]
   Genes: SLC15A1 or SLC15A2

7300. Transport of TyrCysGly, Extracellular
   H+ [extracellular] + Tyrosyl-Cysteinyl-Glycine [extracellular] -> H+ [cytosol] + Tyrosyl-Cysteinyl-Glycine [cytosol]
   Genes: SLC15A1 or SLC15A2

7301. Transport of TyrCysGly, Extracellular (reversible)
   H+ [cytosol] + Tyrosyl-Cysteinyl-Glycine [cytosol] -> H+ [extracellular] + Tyrosyl-Cysteinyl-Glycine [extracellular]
   Genes: SLC15A1 or SLC15A2

7302. Transport of TyrCysThr, Extracellular
   H+ [extracellular] + Tyrosyl-Cysteinyl-Threonine [extracellular] -> H+ [cytosol] + Tyrosyl-Cysteinyl-Threonine [cytosol]
   Genes: SLC15A1 or SLC15A2

7303. Transport of TyrCysThr, Extracellular (reversible)
   H+ [cytosol] + Tyrosyl-Cysteinyl-Threonine [cytosol] -> H+ [extracellular] + Tyrosyl-Cysteinyl-Threonine [extracellular]
   Genes: SLC15A1 or SLC15A2

7304. Transport of TyrGlu, Extracellular
   H+ [extracellular] + Tyrosyl-Glutamate [extracellular] -> H+ [cytosol] + Tyrosyl-Glutamate [cytosol]
   Genes: SLC15A1 or SLC15A2

7305. Transport of TyrGlu, Extracellular (reversible)
   H+ [cytosol] + Tyrosyl-Glutamate [cytosol] -> H+ [extracellular] + Tyrosyl-Glutamate [extracellular]
   Genes: SLC15A1 or SLC15A2

7306. Transport of TyrLeuArg, Extracellular
   H+ [extracellular] + Tyrosyl-Leucyl-Arginine [extracellular] -> H+ [cytosol] + Tyrosyl-Leucyl-Arginine [cytosol]
   Genes: SLC15A1 or SLC15A2

7307. Transport of TyrLeuArg, Extracellular (reversible)
   H+ [cytosol] + Tyrosyl-Leucyl-Arginine [cytosol] -> H+ [extracellular] + Tyrosyl-Leucyl-Arginine [extracellular]
   Genes: SLC15A1 or SLC15A2

7308. Transport of TyrPhetyr, Extracellular
   H+ [extracellular] + Tyrosyl-Phenylalanyl-Tyrosine [extracellular] -> H+ [cytosol] + Tyrosyl-Phenylalanyl-Tyrosine [cytosol]
   Genes: SLC15A1 or SLC15A2

7309. Transport of TyrPhetyr, Extracellular (reversible)
   H+ [cytosol] + Tyrosyl-Phenylalanyl-Tyrosine [cytosol] -> H+ [extracellular] + Tyrosyl-Phenylalanyl-Tyrosine [extracellular]
   Genes: SLC15A1 or SLC15A2

7310. Transport of TyrThr, Extracellular
   H+ [extracellular] + Tyrosyl-Threonine [extracellular] -> H+ [cytosol] + Tyrosyl-Threonine [cytosol]
   Genes: SLC15A1 or SLC15A2

7311. Transport of TyrThr, Extracellular (reversible)
   H+ [cytosol] + Tyrosyl-Threonine [cytosol] -> H+ [extracellular] + Tyrosyl-Threonine [extracellular]
   Genes: SLC15A1 or SLC15A2

7312. Transport of TyrTrpPhe, Extracellular
   H+ [extracellular] + Tyrosyl-Tryptophanyl-Phenylalanine [extracellular] -> H+ [cytosol] + Tyrosyl-Tryptophanyl-Phenylalanine [cytosol]
   Genes: SLC15A1 or SLC15A2

7313. Transport of TyrTrpPhe, Extracellular (reversible)
   H+ [cytosol] + Tyrosyl-Tryptophanyl-Phenylalanine [cytosol] -> H+ [extracellular] + Tyrosyl-Tryptophanyl-Phenylalanine [extracellular]
   Genes: SLC15A1 or SLC15A2

7314. Transport of Tyrtyr, Extracellular
   H+ [extracellular] + Tyrosyl-Tyrosine [extracellular] -> H+ [cytosol] + Tyrosyl-Tyrosine [cytosol]
   Genes: SLC15A1 or SLC15A2

7315. Transport of Tyrtyr, Extracellular (reversible)
   H+ [cytosol] + Tyrosyl-Tyrosine [cytosol] -> H+ [extracellular] + Tyrosyl-Tyrosine [extracellular]
   Genes: SLC15A1 or SLC15A2

7316. Transport of TyrValMet, Extracellular
   H+ [extracellular] + Tyrosyl-Valyl-Methionine [extracellular] -> H+ [cytosol] + Tyrosyl-Valyl-Methionine [cytosol]
   Genes: SLC15A1 or SLC15A2

7317. Transport of TyrValMet, Extracellular (reversible)
   H+ [cytosol] + Tyrosyl-Valyl-Methionine [cytosol] -> H+ [extracellular] + Tyrosyl-Valyl-Methionine [extracellular]
   Genes: SLC15A1 or SLC15A2

7318. Transport of ValArgGly, Extracellular
   H+ [extracellular] + Valyl-Arginyl-Glycine [extracellular] -> H+ [cytosol] + Valyl-Arginyl-Glycine [cytosol]
   Genes: SLC15A1 or SLC15A2

7319. Transport of ValArgGly, Extracellular (reversible)
   H+ [cytosol] + Valyl-Arginyl-Glycine [cytosol] -> H+ [extracellular] + Valyl-Arginyl-Glycine [extracellular]
   Genes: SLC15A1 or SLC15A2

7320. Transport of ValHisAsn, Extracellular
   H+ [extracellular] + Valyl-Histidyl-Asparagine [extracellular] -> H+ [cytosol] + Valyl-Histidyl-Asparagine [cytosol]
   Genes: SLC15A1 or SLC15A2

7321. Transport of ValHisAsn, Extracellular (reversible)
   H+ [cytosol] + Valyl-Histidyl-Asparagine [cytosol] -> H+ [extracellular] + Valyl-Histidyl-Asparagine [extracellular]
   Genes: SLC15A1 or SLC15A2

7322. Transport of ValLeuPhe, Extracellular
   H+ [extracellular] + Valyl-Leucyl-Phenylalanine [extracellular] -> H+ [cytosol] + Valyl-Leucyl-Phenylalanine [cytosol]
   Genes: SLC15A1 or SLC15A2

7323. Transport of ValLeuPhe, Extracellular (reversible)
   H+ [cytosol] + Valyl-Leucyl-Phenylalanine [cytosol] -> H+ [extracellular] + Valyl-Leucyl-Phenylalanine [extracellular]
   Genes: SLC15A1 or SLC15A2

7324. Transport of ValLystyr, Extracellular
   H+ [extracellular] + Valyl-Lysyl-Tyrosine [extracellular] -> H+ [cytosol] + Valyl-Lysyl-Tyrosine [cytosol]
   Genes: SLC15A1 or SLC15A2

7325. Transport of ValLystyr, Extracellular (reversible)
   H+ [cytosol] + Valyl-Lysyl-Tyrosine [cytosol] -> H+ [extracellular] + Valyl-Lysyl-Tyrosine [extracellular]
   Genes: SLC15A1 or SLC15A2

7326. Transport of ValPheArg, Extracellular
   H+ [extracellular] + Valyl-Phenylalanyl-Arginine [extracellular] -> H+ [cytosol] + Valyl-Phenylalanyl-Arginine [cytosol]
   Genes: SLC15A1 or SLC15A2

7327. Transport of ValPheArg, Extracellular (reversible)
   H+ [cytosol] + Valyl-Phenylalanyl-Arginine [cytosol] -> H+ [extracellular] + Valyl-Phenylalanyl-Arginine [extracellular]
   Genes: SLC15A1 or SLC15A2

7328. Transport of ValProTrp, Extracellular
   H+ [extracellular] + Valyl-Prolyl-Tryptophan [extracellular] -> H+ [cytosol] + Valyl-Prolyl-Tryptophan [cytosol]
   Genes: SLC15A1 or SLC15A2

7329. Transport of ValProTrp, Extracellular (reversible)
   H+ [cytosol] + Valyl-Prolyl-Tryptophan [cytosol] -> H+ [extracellular] + Valyl-Prolyl-Tryptophan [extracellular]
   Genes: SLC15A1 or SLC15A2

7330. Transport of ValSerArg, Extracellular
   H+ [extracellular] + Valyl-Seryl-Arginine [extracellular] -> H+ [cytosol] + Valyl-Seryl-Arginine [cytosol]
   Genes: SLC15A1 or SLC15A2

7331. Transport of ValSerArg, Extracellular (reversible)
   H+ [cytosol] + Valyl-Seryl-Arginine [cytosol] -> H+ [extracellular] + Valyl-Seryl-Arginine [extracellular]
   Genes: SLC15A1 or SLC15A2

7332. Transport of ValTrpPhe, Extracellular
   H+ [extracellular] + Valyl-Tryptophanyl-Phenylalanine [extracellular] -> H+ [cytosol] + Valyl-Tryptophanyl-Phenylalanine [cytosol]
   Genes: SLC15A1 or SLC15A2

7333. Transport of ValTrpPhe, Extracellular (reversible)
   H+ [cytosol] + Valyl-Tryptophanyl-Phenylalanine [cytosol] -> H+ [extracellular] + Valyl-Tryptophanyl-Phenylalanine [extracellular]
   Genes: SLC15A1 or SLC15A2

7334. Transport of ValTrpVal, Extracellular
   H+ [extracellular] + Valyl-Tryptophanyl-Valine [extracellular] -> H+ [cytosol] + Valyl-Tryptophanyl-Valine [cytosol]
   Genes: SLC15A1 or SLC15A2

7335. Transport of ValTrpVal, Extracellular (reversible)
   H+ [cytosol] + Valyl-Tryptophanyl-Valine [cytosol] -> H+ [extracellular] + Valyl-Tryptophanyl-Valine [extracellular]
   Genes: SLC15A1 or SLC15A2

7336. Transport of ValVal, Extracellular
   H+ [extracellular] + Valyl-Valine [extracellular] -> H+ [cytosol] + Valyl-Valine [cytosol]
   Genes: SLC15A1 or SLC15A2

7337. Transport of ValVal, Extracellular (reversible)
   H+ [cytosol] + Valyl-Valine [cytosol] -> H+ [extracellular] + Valyl-Valine [extracellular]
   Genes: SLC15A1 or SLC15A2

7338. Transport of TrpGlyAsp, Extracellular
   H+ [extracellular] + Tryptophanyl-Glycyl-Aspartate [extracellular] -> H+ [cytosol] + Tryptophanyl-Glycyl-Aspartate [cytosol]
   Genes: SLC15A1 or SLC15A2

7339. Transport of TrpGlyAsp, Extracellular (reversible)
   H+ [cytosol] + Tryptophanyl-Glycyl-Aspartate [cytosol] -> H+ [extracellular] + Tryptophanyl-Glycyl-Aspartate [extracellular]
   Genes: SLC15A1 or SLC15A2

7340. Transport of 2-Palmitoylglycerophosphocholine
   2-Palmitoylglycerophosphocholine [extracellular] -> 2-Palmitoylglycerophosphocholine [cytosol]

7341. Transport of 2-Palmitoylglycerophosphocholine (reversible)
   2-Palmitoylglycerophosphocholine [cytosol] -> 2-Palmitoylglycerophosphocholine [extracellular]

7342. Transport of 1-Gamma-Linolenoyl-Cholesterol, Cholesterol-Ester (18:3, Delta 6, 9, 12)
   1-Gamma-Linolenoyl-Cholesterol, Cholesterol-Ester (18:3, Delta 6, 9, 12) [extracellular] -> 1-Gamma-Linolenoyl-Cholesterol, Cholesterol-Ester (18:3, Delta 6, 9, 12) [cytosol]

7343. Intracellular Transport of 1-Gamma-Linolenoyl-Cholesterol, Cholesterol-Ester (18:3, Delta 6, 9, 12)
   1-Gamma-Linolenoyl-Cholesterol, Cholesterol-Ester (18:3, Delta 6, 9, 12) [cytosol] -> 1-Gamma-Linolenoyl-Cholesterol, Cholesterol-Ester (18:3, Delta 6, 9, 12) [lysosome]

7344. Intracellular Transport of 1-Gamma-Linolenoyl-Cholesterol, Cholesterol-Ester (18:3, Delta 6, 9, 12) (reversible)
   1-Gamma-Linolenoyl-Cholesterol, Cholesterol-Ester (18:3, Delta 6, 9, 12) [lysosome] -> 1-Gamma-Linolenoyl-Cholesterol, Cholesterol-Ester (18:3, Delta 6, 9, 12) [cytosol]

7345. Transport of 1-Gamma-Linolenoyl-Cholesterol, Cholesterol-Ester (18:3, Delta 6, 9, 12) (reversible)
   1-Gamma-Linolenoyl-Cholesterol, Cholesterol-Ester (18:3, Delta 6, 9, 12) [cytosol] -> 1-Gamma-Linolenoyl-Cholesterol, Cholesterol-Ester (18:3, Delta 6, 9, 12) [extracellular]

7346. Transport of 1-Gamma-Linolenoyl-Cholesterol, Cholesterol-Ester (18:2, Delta 9, 12)
   1-Linoleoyl-Cholesterol, Cholesterol-Ester (18:2, Delta 9, 12) [extracellular] -> 1-Linoleoyl-Cholesterol, Cholesterol-Ester (18:2, Delta 9, 12) [cytosol]

7347. Intracellular Transport of 1-Linoleoyl-Cholesterol, Cholesterol-Ester (18:2, Delta 9, 12)
   1-Linoleoyl-Cholesterol, Cholesterol-Ester (18:2, Delta 9, 12) [cytosol] -> 1-Linoleoyl-Cholesterol, Cholesterol-Ester (18:2, Delta 9, 12) [lysosome]

7348. Intracellular Transport of 1-Linoleoyl-Cholesterol, Cholesterol-Ester (18:2, Delta 9, 12) (reversible)
   1-Linoleoyl-Cholesterol, Cholesterol-Ester (18:2, Delta 9, 12) [lysosome] -> 1-Linoleoyl-Cholesterol, Cholesterol-Ester (18:2, Delta 9, 12) [cytosol]

7349. Transport of 1-Gamma-Linolenoyl-Cholesterol, Cholesterol-Ester (18:2, Delta 9, 12) (reversible)
   1-Linoleoyl-Cholesterol, Cholesterol-Ester (18:2, Delta 9, 12) [cytosol] -> 1-Linoleoyl-Cholesterol, Cholesterol-Ester (18:2, Delta 9, 12) [extracellular]

7350. Transport of 1-Vaccenoyl-Cholesterol, Cholesterol-Ester (18:1, Delta 11)
   1-Vaccenoyl-Cholesterol, Cholesterol-Ester (18:1, Delta 11) [extracellular] -> 1-Vaccenoyl-Cholesterol, Cholesterol-Ester (18:1, Delta 11) [cytosol]

7351. Intracellular Transport of 1-Vaccenoyl-Cholesterol, Cholesterol-Ester (18:1, Delta 11)
   1-Vaccenoyl-Cholesterol, Cholesterol-Ester (18:1, Delta 11) [cytosol] -> 1-Vaccenoyl-Cholesterol, Cholesterol-Ester (18:1, Delta 11) [lysosome]

7352. Intracellular Transport of 1-Vaccenoyl-Cholesterol, Cholesterol-Ester (18:1, Delta 11) (reversible)
   1-Vaccenoyl-Cholesterol, Cholesterol-Ester (18:1, Delta 11) [lysosome] -> 1-Vaccenoyl-Cholesterol, Cholesterol-Ester (18:1, Delta 11) [cytosol]

7353. Transport of 1-Vaccenoyl-Cholesterol, Cholesterol-Ester (18:1, Delta 11) (reversible)
   1-Vaccenoyl-Cholesterol, Cholesterol-Ester (18:1, Delta 11) [cytosol] -> 1-Vaccenoyl-Cholesterol, Cholesterol-Ester (18:1, Delta 11) [extracellular]

7354. Transport of 1-Timnodnoyl-Cholesterol, Cholesterol-Ester (20:5, Delta 5, 8, 11, 14, 17)
   1-Timnodnoyl-Cholesterol, Cholesterol-Ester (20:5, Delta 5,8,11,14,17) [extracellular] -> 1-Timnodnoyl-Cholesterol, Cholesterol-Ester (20:5, Delta 5,8,11,14,17) [cytosol]

7355. Intracellular Transport of 1-Timnodnoyl-Cholesterol, Cholesterol-Ester (20:5, Delta 5, 8, 11, 14, 17)
   1-Timnodnoyl-Cholesterol, Cholesterol-Ester (20:5, Delta 5,8,11,14,17) [cytosol] -> 1-Timnodnoyl-Cholesterol, Cholesterol-Ester (20:5, Delta 5,8,11,14,17) [lysosome]

7356. Intracellular Transport of 1-Timnodnoyl-Cholesterol, Cholesterol-Ester (20:5, Delta 5, 8, 11, 14, 17) (reversible)
   1-Timnodnoyl-Cholesterol, Cholesterol-Ester (20:5, Delta 5,8,11,14,17) [lysosome] -> 1-Timnodnoyl-Cholesterol, Cholesterol-Ester (20:5, Delta 5,8,11,14,17) [cytosol]

7357. Transport of 1-Timnodnoyl-Cholesterol, Cholesterol-Ester (20:5, Delta 5, 8, 11, 14, 17) (reversible)
   1-Timnodnoyl-Cholesterol, Cholesterol-Ester (20:5, Delta 5,8,11,14,17) [cytosol] -> 1-Timnodnoyl-Cholesterol, Cholesterol-Ester (20:5, Delta 5,8,11,14,17) [extracellular]

7358. Transport of Cholesteryl Arachidonate, Cholesterol-Ester (20:4, Delta 5, 8, 11, 14)
   Cholesteryl Arachidonate, Cholesterol-Ester (20:4, Delta 5,8,11,14) [extracellular] -> Cholesteryl Arachidonate, Cholesterol-Ester (20:4, Delta 5,8,11,14) [cytosol]

7359. Intracellular Transport of Cholesteryl Arachidonate, Cholesterol-Ester (20:4, Delta 5, 8, 11, 14)
   Cholesteryl Arachidonate, Cholesterol-Ester (20:4, Delta 5,8,11,14) [cytosol] -> Cholesteryl Arachidonate, Cholesterol-Ester (20:4, Delta 5,8,11,14) [lysosome]

7360. Intracellular Transport of Cholesteryl Arachidonate, Cholesterol-Ester (20:4, Delta 5, 8, 11, 14) (reversible)
   Cholesteryl Arachidonate, Cholesterol-Ester (20:4, Delta 5,8,11,14) [lysosome] -> Cholesteryl Arachidonate, Cholesterol-Ester (20:4, Delta 5,8,11,14) [cytosol]

7361. Transport of Cholesteryl Arachidonate, Cholesterol-Ester (20:4, Delta 5, 8, 11, 14) (reversible)
   Cholesteryl Arachidonate, Cholesterol-Ester (20:4, Delta 5,8,11,14) [cytosol] -> Cholesteryl Arachidonate, Cholesterol-Ester (20:4, Delta 5,8,11,14) [extracellular]

7362. Transport of Cholesteryl Docosahexanoate, Cholesterol-Ester (22:6, Delta 4, 7, 10, 13, 16, 19)
   Cholesteryl Docosahexanoate, Cholesterol-Ester (22:6, Delta 4,7,10,13,16,19) [extracellular] -> Cholesteryl Docosahexanoate, Cholesterol-Ester (22:6, Delta 4,7,10,13,16,19) [cytosol]

7363. Intracellular Transport of Cholesteryl Docosahexanoate, Cholesterol-Ester (22:6, Delta 4, 7, 10, 13, 16, 19)
   Cholesteryl Docosahexanoate, Cholesterol-Ester (22:6, Delta 4,7,10,13,16,19) [cytosol] -> Cholesteryl Docosahexanoate, Cholesterol-Ester (22:6, Delta 4,7,10,13,16,19) [lysosome]

7364. Intracellular Transport of Cholesteryl Docosahexanoate, Cholesterol-Ester (22:6, Delta 4, 7, 10, 13, 16, 19) (reversible)
   Cholesteryl Docosahexanoate, Cholesterol-Ester (22:6, Delta 4,7,10,13,16,19) [lysosome] -> Cholesteryl Docosahexanoate, Cholesterol-Ester (22:6, Delta 4,7,10,13,16,19) [cytosol]

7365. Transport of Cholesteryl Docosahexanoate, Cholesterol-Ester (22:6, Delta 4, 7, 10, 13, 16, 19) (reversible)
   Cholesteryl Docosahexanoate, Cholesterol-Ester (22:6, Delta 4,7,10,13,16,19) [cytosol] -> Cholesteryl Docosahexanoate, Cholesterol-Ester (22:6, Delta 4,7,10,13,16,19) [extracellular]

7366. Transport of 1-Docosatetraenoyglycerophosphoethanolamine (22:4, Delta 7, 10, 13, 16)
   1-Docosatetraenoyglycerophosphoethanolamine (22:4, Delta 7, 10, 13, 16) [extracellular] -> 1-Docosatetraenoyglycerophosphoethanolamine (22:4, Delta 7, 10, 13, 16) [cytosol]

7367. Transport of 1-Docosatetraenoyglycerophosphoethanolamine (22:4, Delta 7, 10, 13, 16) (reversible)
   1-Docosatetraenoyglycerophosphoethanolamine (22:4, Delta 7, 10, 13, 16) [cytosol] -> 1-Docosatetraenoyglycerophosphoethanolamine (22:4, Delta 7, 10, 13, 16) [extracellular]

7368. Transport of Lysopc A C26:1 (Delta 5)
   Lysopc A C26:1 (Delta 5) [extracellular] -> Lysopc A C26:1 (Delta 5) [cytosol]

7369. Transport of Lysopc A C26:1 (Delta 5) (reversible)
   Lysopc A C26:1 (Delta 5) [cytosol] -> Lysopc A C26:1 (Delta 5) [extracellular]

7370. Transport of Lysopc A C28:1 (Delta 5)
   Lysopc A C28:1 (Delta 5) [extracellular] -> Lysopc A C28:1 (Delta 5) [cytosol]

7371. Transport of Lysopc A C28:1 (Delta 5) (reversible)
   Lysopc A C28:1 (Delta 5) [cytosol] -> Lysopc A C28:1 (Delta 5) [extracellular]

7372. Transport of Lysopc A C28:0
   Lysopc A C28:0 [extracellular] -> Lysopc A C28:0 [cytosol]

7373. Transport of Lysopc A C28:0 (reversible)
   Lysopc A C28:0 [cytosol] -> Lysopc A C28:0 [extracellular]

7374. Transport of 3-Hydroxy Butyryl Carnitine
   3-Hydroxy Butyryl Carnitine [extracellular] -> 3-Hydroxy Butyryl Carnitine [cytosol]

7375. Transport of 3-Hydroxy Butyryl Carnitine (reversible)
   3-Hydroxy Butyryl Carnitine [cytosol] -> 3-Hydroxy Butyryl Carnitine [extracellular]

7376. Transport of 3-Hydroxydodecanoylcarnitine
   3-Hydroxydodecanoylcarnitine [extracellular] -> 3-Hydroxydodecanoylcarnitine [cytosol]

7377. Transport of 3-Hydroxydodecanoylcarnitine (reversible)
   3-Hydroxydodecanoylcarnitine [cytosol] -> 3-Hydroxydodecanoylcarnitine [extracellular]

7378. Transport of 3-Hydroxydecanoylcarnitine
   3-Hydroxydecanoylcarnitine [extracellular] -> 3-Hydroxydecanoylcarnitine [cytosol]

7379. Transport of 3-Hydroxydecanoylcarnitine (reversible)
   3-Hydroxydecanoylcarnitine [cytosol] -> 3-Hydroxydecanoylcarnitine [extracellular]

7380. Transport of 3-Hydroxyhexadecenoylcarnitine
   3-Hydroxyhexadecenoylcarnitine [extracellular] -> 3-Hydroxyhexadecenoylcarnitine [cytosol]

7381. Transport of 3-Hydroxyhexadecenoylcarnitine (reversible)
   3-Hydroxyhexadecenoylcarnitine [cytosol] -> 3-Hydroxyhexadecenoylcarnitine [extracellular]

7382. Transport of 3-Hydroxyhexadecanoylcarnitine
   3-Hydroxyhexadecanoylcarnitine [extracellular] -> 3-Hydroxyhexadecanoylcarnitine [cytosol]

7383. Transport of 3-Hydroxyhexadecanoylcarnitine (reversible)
   3-Hydroxyhexadecanoylcarnitine [cytosol] -> 3-Hydroxyhexadecanoylcarnitine [extracellular]

7384. Transport of 3-Hydroxy-Isovaleryl Carnitine
   3-Hydroxy-Isovaleryl Carnitine [extracellular] -> 3-Hydroxy-Isovaleryl Carnitine [cytosol]

7385. Transport of 3-Hydroxy-Isovaleryl Carnitine (reversible)
   3-Hydroxy-Isovaleryl Carnitine [cytosol] -> 3-Hydroxy-Isovaleryl Carnitine [extracellular]

7386. Transport of 3-Hydroxyoctadecadienoylcarnitine
   3-Hydroxyoctadecadienoylcarnitine [extracellular] -> 3-Hydroxyoctadecadienoylcarnitine [cytosol]

7387. Transport of 3-Hydroxyoctadecadienoylcarnitine (reversible)
   3-Hydroxyoctadecadienoylcarnitine [cytosol] -> 3-Hydroxyoctadecadienoylcarnitine [extracellular]

7388. Transport of 3-Hydroxyoctadecanoyl Carnitine
   3-Hydroxyoctadecanoyl Carnitine [extracellular] -> 3-Hydroxyoctadecanoyl Carnitine [cytosol]

7389. Transport of 3-Hydroxyoctadecanoyl Carnitine (reversible)
   3-Hydroxyoctadecanoyl Carnitine [cytosol] -> 3-Hydroxyoctadecanoyl Carnitine [extracellular]

7390. Transport of 3-Hydroxy-Octadecenoyl Carnitine
   3-Hydroxy-Octadecenoyl Carnitine [extracellular] -> 3-Hydroxy-Octadecenoyl Carnitine [cytosol]

7391. Transport of 3-Hydroxy-Octadecenoyl Carnitine (reversible)
   3-Hydroxy-Octadecenoyl Carnitine [cytosol] -> 3-Hydroxy-Octadecenoyl Carnitine [extracellular]

7392. Transport of 3-Hydroxy-Tetradecanoyl Carnitine
   3-Hydroxy-Tetradecanoyl Carnitine [extracellular] -> 3-Hydroxy-Tetradecanoyl Carnitine [cytosol]

7393. Transport of 3-Hydroxy-Tetradecanoyl Carnitine (reversible)
   3-Hydroxy-Tetradecanoyl Carnitine [cytosol] -> 3-Hydroxy-Tetradecanoyl Carnitine [extracellular]

7394. Transport of 3-Hydroxy Tetradecenoyl-7-Carnitine
   3-Hydroxy Tetradecenoyl-7-Carnitine [extracellular] -> 3-Hydroxy Tetradecenoyl-7-Carnitine [cytosol]